Pathway: Tryptophan metabolism - Neobacillus phoenicis
KEGG pathway npg00380
Organism: Neobacillus phoenicis (Prokaryotes > Bacteria > Bacilli > Neobacillus)
The steps and any description are KEGG's general ones. This genome's genes are matched to them by orthology.
Only part of this genome's gene assignments is listed here.
Class: Metabolism > Amino acid metabolism

Reactions
- 3-Hydroxyanthranilate => Cinnavalininate. 2 3-Hydroxyanthranilate + 4 Oxygen <=> Cinnavalininate + 2 Superoxide + 2 Hydrogen peroxide + 2 H+ (R02670, EC 1.11.1.6). Catalysed by catalase: katA (AA0X95_18855).
- 2-Oxoadipate => Glutaryl-CoA. 2-Oxoadipate + CoA + NAD+ <=> Glutaryl-CoA + CO2 + NADH + H+ (R01933, EC 1.2.1.-). Catalysed by dihydrolipoyl dehydrogenase: lpdA (AA0X95_11475), lpdA (AA0X95_21885).
